Trehalose biosynthesis in Corynebacterium deserti GIMN1.010

Class: Glycan biosynthesis. Proteins placed by automatic annotation (unreviewed entries).

Member: trehalose-phosphatase (EC 3.1.3.12). Genes: CDES_11945 (A0A0M4CF94)
  alpha,alpha-trehalose 6-phosphate + H2O = alpha,alpha-trehalose + phosphate [RHEA:23420]
Other members. Genes: treZ (CDES_09590, A0A0M3Q9X3)
